Entner-Doudoroff pathway in Tsukamurella paurometabola DSM 20162

Genome GCF_000092225.1 (Actinomycetota); 1 of 1 orthologous groups present.

- Eda, 2-keto-3-deoxy-6-phosphogluconate aldolase (COG0800; EC 4.1.2.14): TPAU_RS15040 (WP_013127612.1, 207 aa), TPAU_RS21035 (WP_013128766.1, 213 aa)
  2-dehydro-3-deoxy-6-phospho-D-gluconate = D-glyceraldehyde 3-phosphate + pyruvate
